Organism: Candidatus Francisella endociliophora. Proteins placed by automatic annotation (unreviewed entries).

Member: 4-hydroxybenzoate polyprenyltransferase (EC 2.5.1.39). Genes: ubiA (LO80_04675, A0A097EP35)
  all-trans-octaprenyl diphosphate + 4-hydroxybenzoate = 4-hydroxy-3-(all-trans-octaprenyl)benzoate + diphosphate [RHEA:27782]
Member: 2-methoxy-6-polyprenyl-1,4-benzoquinol methylase (EC 2.1.1.201); demethylmenaquinone methyltransferase (EC 2.1.1.163). Genes: ubiE (LO80_04220, A0A097ENV9)
  a 2-methoxy-6-(all-trans-polyprenyl)benzene-1,4-diol + S-adenosyl-L-methionine = a 5-methoxy-2-methyl-3-(all-trans-polyprenyl)benzene-1,4-diol + S-adenosyl-L-homocysteine + H(+) [RHEA:28286]
  a 2-demethylmenaquinol + S-adenosyl-L-methionine = a menaquinol + S-adenosyl-L-homocysteine + H(+) [RHEA:42640]
Member: 3-demethylubiquinol 3-O-methyltransferase (EC 2.1.1.64); 2-polyprenyl-6-hydroxyphenol methylase (EC 2.1.1.222). Genes: ubiG (LO80_04935, A0A097EP84)
  a 3-demethylubiquinol + S-adenosyl-L-methionine = a ubiquinol + S-adenosyl-L-homocysteine + H(+) [RHEA:44380]
  a 3-(all-trans-polyprenyl)benzene-1,2-diol + S-adenosyl-L-methionine = a 2-methoxy-6-(all-trans-polyprenyl)phenol + S-adenosyl-L-homocysteine + H(+) [RHEA:31411]
Member: 3-demethoxyubiquinol 3-hydroxylase (EC 1.14.99.60). Genes: coq7 (LO80_00540, A0A097EM37)
  a 5-methoxy-2-methyl-3-(all-trans-polyprenyl)benzene-1,4-diol + AH2 + O2 = a 3-demethylubiquinol + A + H2O [RHEA:50908]
Other members. Genes: LO80_02755 (A0A097EN59), LO80_04230 (A0A097ENW0), ubiK (LO80_05615, A0A097EPJ9), LO80_02745 (A0A097ERR5)

Pathway: ubiquinone biosynthesis (cofactor biosynthesis) in Candidatus Francisella endociliophora.
